One subsystem of EMBL GEMs Bacillus humi DSM 16318, a genome-scale metabolic model of Bacillus humi DSM 16318: 11 reactions and 6 genes.
The model file names no subsystems; reactions are grouped by the subsystem or pathway that their identifiers have in BiGG, VMH, KEGG or MetaCyc, so a group may be only a fragment of its pathway.

reaction | equation | compartment | EC | gene rule | PMID
Murein D,D-carboxypeptidase (murein5p3p) (periplasm) | H2O + Two linked disacharide pentapeptide and tripeptide murein units (uncrosslinked, middle of chain) → D-Alanine + Two linked disacharide tetrapeptide and tripeptide murein units (uncrosslinked, middle of chain) | periplasm | 3.4.16.4 | WP_057997469.1 or WP_057997597.1 or WP_057998957.1 | -
Murein L,D-carboxypeptidase (murein4p3p) (periplasm) | H2O + Two linked disacharide tetrapeptide and tripeptide murein units (uncrosslinked, middle of chain) → D-Alanine + Two linked disacharide tripeptide murein units (uncrosslinked, middle of chain) | periplasm | 3.4.17.13 | - | -
Murein polymerizing transglycosylase | 2 Undecaprenyl-diphospho-N-acetylmuramoyl-(N-acetylglucosamine)-L-ala-D-glu-meso-2,6-diaminopimeloyl-D-ala-D-ala [cytosol] → 2 H+ [cytosol] + 2 Undecaprenyl diphosphate [cytosol] + Two linked disacharide pentapeptide murein units (uncrosslinked, middle of chain) [periplasm] | several | - | WP_057996826.1 or WP_057998159.1 | -
Murein crosslinking transpeptidase 1A:(A2pm->D-ala) (periplasm) | Two linked disacharide pentapeptide murein units (uncrosslinked, middle of chain) → D-Alanine + Two disacharide linked murein units, pentapeptide crosslinked tetrapeptide (A2pm->D-ala) (middle of chain) | periplasm | - | WP_057997762.1 | -
Murein D,D-carboxypeptidase (murein5px4p) (periplasm) | H2O + Two disacharide linked murein units, pentapeptide crosslinked tetrapeptide (A2pm->D-ala) (middle of chain) → D-Alanine + Two disacharide linked murein units, tetrapeptide corsslinked tetrapeptide (A2pm->D-ala) (middle of chain) | periplasm | 3.4.16.4 | WP_057997469.1 or WP_057997597.1 or WP_057998957.1 | -
Murein crosslinking transpeptidase 1B:(A2pm->A2pm) (periplasm) | Two linked disacharide pentapeptide murein units (uncrosslinked, middle of chain) → D-Alanyl-D-alanine + Two disacharide linked murein units, pentapeptide corsslinked tripeptide (A2pm->A2pm) (middle of chain) | periplasm | - | WP_057997762.1 | -
Murein D,D-carboxypeptidase (murein5p5p) (periplasm) | H2O + Two linked disacharide pentapeptide murein units (uncrosslinked, middle of chain) → D-Alanine + Two linked disacharide pentapeptide and tetrapeptide murein units (uncrosslinked, middle of chain) | periplasm | 3.4.16.4 | WP_057997469.1 or WP_057997597.1 or WP_057998957.1 | -
Murein D,D-carboxypeptidase (murein5p4p) (periplasm) | H2O + Two linked disacharide pentapeptide and tetrapeptide murein units (uncrosslinked, middle of chain) → D-Alanine + Two linked disacharide tetrapeptide murein units (uncrosslinked, middle of chain) | periplasm | 3.4.16.4 | WP_057997469.1 or WP_057997597.1 or WP_057998957.1 | -
Murein polymerizing transglycosylase 2 (three linked units) | Undecaprenyl-diphospho-N-acetylmuramoyl-(N-acetylglucosamine)-L-ala-D-glu-meso-2,6-diaminopimeloyl-D-ala-D-ala [cytosol] + Two linked disacharide pentapeptide murein units (uncrosslinked, middle of chain) [periplasm] → H+ [cytosol] + Undecaprenyl diphosphate [cytosol] + Three linked disacharide pentapeptide murein units (uncrosslinked, middle of chain) [periplasm] | several | - | - | -
Murein crosslinking transpeptidase 1A:(A2pm->D-ala) (periplasm) | Three linked disacharide pentapeptide murein units (uncrosslinked, middle of chain) → 2 D-Alanine + Three disacharide linked murein units (pentapeptide crosslinked tetrapeptide (A2pm->D-ala) tetrapeptide corsslinked tetrapeptide (A2pm->D-ala)) (middle of chain) | periplasm | - | WP_057997762.1 | -
Murein D,D-carboxypeptidase (murein5px4px4p) (periplasm) | H2O + Three disacharide linked murein units (pentapeptide crosslinked tetrapeptide (A2pm->D-ala) tetrapeptide corsslinked tetrapeptide (A2pm->D-ala)) (middle of chain) → D-Alanine + Three disacharide linked murein units (tetrapeptide crosslinked tetrapeptide (A2pm->D-ala) & tetrapeptide corsslinked tetrapeptide (A2pm->D-ala)) (middle of chain) | periplasm | 3.4.16.4 | WP_057997469.1 or WP_057997597.1 or WP_057998957.1 | -

Genes: WP_057997762.1, WP_057997469.1, WP_057997597.1, WP_057998957.1, WP_057996826.1, WP_057998159.1

Subsystem: Murein Biosynthesis